A KEGG organism pathway
Organism: Steroidobacter denitrificans (Prokaryotes > Bacteria > other Gammaproteobacteria > Steroidobacter)
Derived from the reference map by orthology, which does not show that the pathway is active here.

Genes:
  ACG33_01710: D-alanine--D-alanine ligase [K01921; EC 6.3.2.4]
  ACG33_04580: alanine racemase [K01775; EC 5.1.1.1]
  ACG33_01675: UDP-N-acetylmuramoyl-tripeptide--D-alanyl-D-alanine ligase [K01929; EC 6.3.2.10]
  ACG33_01680: phospho-N-acetylmuramoyl-pentapeptide-transferase [K01000; EC 2.7.8.13]
  murG (ACG33_01695): UDP-diphospho-muramoylpentapeptide beta-N-acetylglucosaminyltransferase [K02563; EC 2.4.1.227]

The pathway described above: Vancomycin resistance - Steroidobacter denitrificans
KEGG pathway sdf01502
Class: Human Diseases > Drug resistance: antimicrobial
